Protein homeostasis > proteolysis > metallopeptidase activities > FtsH endopeptidase activities > FtsH mitochondrial protease complexes > FtsH3/10 matrix-AAA protease heterodimers > component Fts3/10
Oryza brachyantha, MapMan bin assignment (PLAZA 5.0)

Identifier: 19.4.5.8.1.2.1
Parent bin: Protein homeostasis > proteolysis > metallopeptidase activities > FtsH endopeptidase activities > FtsH mitochondrial protease complexes > FtsH3/10 matrix-AAA protease heterodimers

Genes assigned to this bin (2):
- OB05G26750
- OB01G45660
